Organism: Fragaria vesca
Source: MapMan bin assignment (PLAZA 5.0)

Genes assigned to this bin (1):
- FvH4_6g46500

MapMan bin: Phytohormone action > brassinosteroid > biosynthesis > 6-deoxocastasterone 6-oxidase (BR6OX)
Identifier: 11.3.1.5
Parent bin: Phytohormone action > brassinosteroid > biosynthesis
